Organism: Corynebacterium pseudogenitalium ATCC 33035. Proteins placed by automatic annotation (unreviewed entries).

Sub-pathway: (S)-malate from fumarate
Step 1 of 1: fumarate hydratase (EC 4.2.1.2). Genes: fumC (HMPREF0305_11511, E2S4Q9)
  (S)-malate = fumarate + H2O [RHEA:12460]

Sub-pathway: oxaloacetate from (S)-malate (quinone route)
Step 1 of 1: malate dehydrogenase (quinone) (EC 1.1.5.4). Genes: mqo (HMPREF0305_10465, E2S1R3)
  (S)-malate + a quinone = a quinol + oxaloacetate [RHEA:46012]

Sub-pathway: isocitrate from oxaloacetate
Step 1 of 2: citrate synthase (unknown stereospecificity) (EC 2.3.3.16); citrate (Si)-synthase (EC 2.3.3.1). Genes: prpC (HMPREF0305_10701, E2S2H8), gltA (HMPREF0305_11678, E2S576)
  oxaloacetate + acetyl-CoA + H2O = citrate + CoA + H(+) [RHEA:16845]
Step 2 of 2: aconitate hydratase (EC 4.2.1.3); 2-methylisocitrate dehydratase (EC 4.2.1.99). Genes: acnA (HMPREF0305_10228, E2S126)
  citrate = D-threo-isocitrate [RHEA:10336]
  (2S,3R)-3-hydroxybutane-1,2,3-tricarboxylate = 2-methyl-cis-aconitate + H2O [RHEA:17941]

Sub-pathway: succinyl-CoA from 2-oxoglutarate (dehydrogenase route)
Step 1 of 1: dihydrolipoyllysine-residue succinyltransferase (EC 2.3.1.61); oxoglutarate dehydrogenase (succinyl-transferring) (EC 1.2.4.2). Genes: sucA (HMPREF0305_11448, E2S4J6)
  N(6)-[(R)-dihydrolipoyl]-L-lysyl-[protein] + succinyl-CoA = N(6)-[(R)-S(8)-succinyldihydrolipoyl]-L-lysyl-[protein] + CoA [RHEA:15213]
  N(6)-[(R)-lipoyl]-L-lysyl-[protein] + 2-oxoglutarate + H(+) = N(6)-[(R)-S(8)-succinyldihydrolipoyl]-L-lysyl-[protein] + CO2 [RHEA:12188]

Pathway: tricarboxylic acid cycle (carbohydrate metabolism) in Corynebacterium pseudogenitalium ATCC 33035.
